Thiamine biosynthesis in Leptotrichia buccalis C-1013-b DSM 1135

Genome GCF_000023905.1 (Fusobacteriota); 3 of 11 orthologous groups present.

- ThiD, Hydroxymethylpyrimidine/phosphomethylpyrimidine kinase (COG0351; EC 2.7.1.49;EC 2.7.4.7): LEBU_RS02485 (WP_012806583.1, 270 aa)
- ThiI, Adenylyl- and sulfurtransferase ThiI (COG0301; EC 2.8.1.4): LEBU_RS09220 (WP_015770065.1, 396 aa)
- ThiN, Thiamine pyrophosphokinase (COG1564; EC 2.7.6.2): LEBU_RS10815 (WP_015770358.1, 216 aa)
Not found in this genome: ThiC (COG0422), ThiS (COG2104), ThiE (COG0352), ThiG (COG2022), ThiH (COG1060), ThiL (COG0611), ThiM (COG2145), ThiR (COG1992)
